Lipoprotein biosynthesis (diacylglyceryl transfer) in Paenibacillus beijingensis

Class: Protein modification. Proteins placed by automatic annotation (unreviewed entries).

Member: phosphatidylglycerol--prolipoprotein diacylglyceryl transferase (EC 2.5.1.145). Genes: lgt (VN24_11055, A0A0D5NIA1)
  L-cysteinyl-[prolipoprotein] + a 1,2-diacyl-sn-glycero-3-phospho-(1'-sn-glycerol) = an S-1,2-diacyl-sn-glyceryl-L-cysteinyl-[prolipoprotein] + sn-glycerol 1-phosphate + H(+) [RHEA:56712]
